# Thiamine metabolism - Methylomagnum ishizawai
KEGG pathway misz00730
Organism: Methylomagnum ishizawai (Prokaryotes > Bacteria > other Gammaproteobacteria > Methylomagnum)
Derived from the reference map by orthology, which does not show that the pathway is active here.
Class: Metabolism > Metabolism of cofactors and vitamins

Thiamine biosynthesis, prokaryotes, AIR (+ DXP/glycine) => TMP/TPP (module M00895, partly present):
Step 1: Sulfur-carrier protein => Adenylyl-[sulfur-carrier protein]. Reaction R07459. No gene is listed for this step.
Step 2: Adenylyl-[sulfur-carrier protein] => Thiocarboxy-[sulfur-carrier protein]. Reaction R07461. No gene is listed for this step.
Step 3: New starting compound: Glycine => Iminoglycine. Glycine + Oxygen <=> Iminoglycine + Hydrogen peroxide (R07463, EC 1.4.3.19). Catalysed by glycine oxidase: thiO (MishRS11D_03850).
Step 4: 1-Deoxy-D-xylulose 5-phosphate + Iminoglycine + Thiocarboxy-[sulfur-carrier protein] => 2-[(2R,5Z)-2-Carboxy-4-methylthiazol-5(2H)-ylidene]ethyl phosphate. 1-Deoxy-D-xylulose 5-phosphate + Iminoglycine + Thiocarboxy-[sulfur-carrier protein] <=> 2-[(2R,5Z)-2-Carboxy-4-methylthiazol-5(2H)-ylidene]ethyl phosphate + Sulfur-carrier protein + 2 H2O (R10247, EC 2.8.1.10). Catalysed by thiazole synthase: thiG (MishRS11D_03870).
Step 5: 2-[(2R,5Z)-2-Carboxy-4-methylthiazol-5(2H)-ylidene]ethyl phosphate => 2-(2-Carboxy-4-methylthiazol-5-yl)ethyl phosphate. Reaction R09977. No gene is listed for this step.
Step 6: New starting compound: Aminoimidazole ribotide => 4-Amino-2-methyl-5-(phosphooxymethyl)pyrimidine. Aminoimidazole ribotide + S-Adenosyl-L-methionine <=> 4-Amino-2-methyl-5-(phosphooxymethyl)pyrimidine + 5'-Deoxyadenosine + L-Methionine + Formate + CO (R03472, EC 4.1.99.17). Catalysed by phosphomethylpyrimidine synthase: thiC (MishRS11D_04070).
Step 7: 4-Amino-2-methyl-5-(phosphooxymethyl)pyrimidine => 4-Amino-5-hydroxymethyl-2-methylpyrimidine diphosphate. ATP + 4-Amino-2-methyl-5-(phosphooxymethyl)pyrimidine <=> ADP + 4-Amino-5-hydroxymethyl-2-methylpyrimidine diphosphate (R04509, EC 2.7.4.7). Catalysed by hydroxymethylpyrimidine/phosphomethylpyrimidine kinase: thiD (MishRS11D_01690).
Step 8: 4-Amino-5-hydroxymethyl-2-methylpyrimidine diphosphate + 2-(2-Carboxy-4-methylthiazol-5-yl)ethyl phosphate => Thiamin monophosphate. 4-Amino-5-hydroxymethyl-2-methylpyrimidine diphosphate + 2-(2-Carboxy-4-methylthiazol-5-yl)ethyl phosphate <=> Thiamin monophosphate + Diphosphate + CO2 (R10712, EC 2.5.1.3). Catalysed by thiamine-phosphate pyrophosphorylase: thiE (MishRS11D_14210).
Step 9: Thiamin monophosphate => Thiamin diphosphate. ATP + Thiamin monophosphate <=> ADP + Thiamin diphosphate (R00617, EC 2.7.4.16). Catalysed by thiamine-monophosphate kinase: thiL (MishRS11D_25770).

Thiamine salvage pathway, HMP/HET => TMP (module M00899, partly present):
Step 1: 5-(2-Hydroxyethyl)-4-methylthiazole => 4-Methyl-5-(2-phosphooxyethyl)thiazole. Reaction R04448. No gene is listed for this step.
Step 2: New starting compound: 4-Amino-5-hydroxymethyl-2-methylpyrimidine => 4-Amino-2-methyl-5-(phosphooxymethyl)pyrimidine. ATP + 4-Amino-5-hydroxymethyl-2-methylpyrimidine <=> ADP + 4-Amino-2-methyl-5-(phosphooxymethyl)pyrimidine (R03471, EC 2.7.1.49). Catalysed by hydroxymethylpyrimidine/phosphomethylpyrimidine kinase: thiD.
Step 3: 4-Amino-2-methyl-5-(phosphooxymethyl)pyrimidine => 4-Amino-5-hydroxymethyl-2-methylpyrimidine diphosphate. Reaction R04509 (thiD), as in step 7 of module M00895.
Step 4: 4-Amino-5-hydroxymethyl-2-methylpyrimidine diphosphate + 4-Methyl-5-(2-phosphooxyethyl)thiazole => Thiamin monophosphate. 4-Amino-5-hydroxymethyl-2-methylpyrimidine diphosphate + 4-Methyl-5-(2-phosphooxyethyl)thiazole <=> Diphosphate + Thiamin monophosphate (R03223, EC 2.5.1.3). Catalysed by thiamine-phosphate pyrophosphorylase: thiE.

Further reactions:
- Thiamin monophosphate => Thiamine. Thiamin monophosphate + H2O <=> Thiamine + Orthophosphate (R02135, EC 3.1.3.1, 3.1.3.100). Catalysed by alkaline phosphatase: MishRS11D_41480; ribosome biogenesis GTPase / thiamine phosphate phosphatase: rsgA (MishRS11D_23860).
- Thiamin diphosphate => Thiamin monophosphate. Thiamin diphosphate + H2O <=> Thiamin monophosphate + Orthophosphate (R00615, EC 3.6.1.-). Catalysed by ribosome biogenesis GTPase / thiamine phosphate phosphatase: rsgA.
- Thiamin diphosphate => Thiamin triphosphate. Thiamin diphosphate + ADP <=> Thiamin triphosphate + AMP (R11319, EC 2.7.4.3). Catalysed by adenylate kinase: adk (MishRS11D_31150).
- D-Glyceraldehyde 3-phosphate + Pyruvate => 1-Deoxy-D-xylulose 5-phosphate. Pyruvate + D-Glyceraldehyde 3-phosphate <=> 1-Deoxy-D-xylulose 5-phosphate + CO2 (R05636, EC 2.2.1.7). Catalysed by 1-deoxy-D-xylulose-5-phosphate synthase: dxs (MishRS11D_19070).
- [Enzyme]-cysteine + L-Cysteine => [Enzyme]-S-sulfanylcysteine. [Enzyme]-cysteine + L-Cysteine <=> [Enzyme]-S-sulfanylcysteine + L-Alanine (R07460, EC 2.8.1.7). Catalysed by cysteine desulfurase: nifS-2 (MishRS11D_03570).
